XMP biosynthesis via de novo pathway in Glossina pallidipes

Class: Purine metabolism. Proteins placed by automatic annotation (unreviewed entries).

Sub-pathway: XMP from IMP
Step 1 of 1: IMP dehydrogenase (EC 1.1.1.205). Genes: GPAI000775 (A0A1A9Z1B3), GPAI016918 (A0A1A9ZJM4), GPAI023001 (A0A1A9ZRR6)
  IMP + NAD(+) + H2O = XMP + NADH + H(+) [RHEA:11708]
